Dimethylallyl diphosphate biosynthesis in Rubritalea profundi

Class: Isoprenoid biosynthesis. Proteins placed by automatic annotation (unreviewed entries).

Sub-pathway: dimethylallyl diphosphate from (2E)-4-hydroxy-3-methylbutenyl diphosphate
Step 1 of 1: 4-hydroxy-3-methylbut-2-enyl diphosphate reductase (EC 1.17.7.4). Genes: ispH (BSZ32_02850, A0A2S7TZ55)
  dimethylallyl diphosphate + 2 oxidized [2Fe-2S]-[ferredoxin] + H2O = (2E)-4-hydroxy-3-methylbut-2-enyl diphosphate + 2 reduced [2Fe-2S]-[ferredoxin] + 2 H(+) [RHEA:24825]
  isopentenyl diphosphate + 2 oxidized [2Fe-2S]-[ferredoxin] + H2O = (2E)-4-hydroxy-3-methylbut-2-enyl diphosphate + 2 reduced [2Fe-2S]-[ferredoxin] + 2 H(+) [RHEA:24488]
